Dimethylallyl diphosphate biosynthesis in Allochromatium palmeri

Class: Isoprenoid biosynthesis. Proteins placed by automatic annotation (unreviewed entries).

Sub-pathway: dimethylallyl diphosphate from (2E)-4-hydroxy-3-methylbutenyl diphosphate
Step 1 of 1: 4-hydroxy-3-methylbut-2-enyl diphosphate reductase (EC 1.17.7.4). Genes: ispH (GJ668_13910, A0A6N8EF78)
  dimethylallyl diphosphate + 2 oxidized [2Fe-2S]-[ferredoxin] + H2O = (2E)-4-hydroxy-3-methylbut-2-enyl diphosphate + 2 reduced [2Fe-2S]-[ferredoxin] + 2 H(+) [RHEA:24825]
  isopentenyl diphosphate + 2 oxidized [2Fe-2S]-[ferredoxin] + H2O = (2E)-4-hydroxy-3-methylbut-2-enyl diphosphate + 2 reduced [2Fe-2S]-[ferredoxin] + 2 H(+) [RHEA:24488]

Sub-pathway: dimethylallyl diphosphate from isopentenyl diphosphate
Step 1 of 1: isopentenyl-diphosphate Delta-isomerase (EC 5.3.3.2). Genes: idi (GJ668_13760, A0A6N8EF45)
  isopentenyl diphosphate = dimethylallyl diphosphate [RHEA:23284]
